A KEGG organism pathway
Organism: Staphylococcus condimenti (Prokaryotes > Bacteria > Bacilli > Staphylococcus)
Projected from a reference pathway through KEGG orthologs, so not all of it need apply to this organism.

[Interactions and regulation (reference wiring, genes placed by orthology)]
  Orthophosphate is linked to A4G25_01015 [phoR] (relation type not given).
  A4G25_01015 [phoR] activates A4G25_01010 [phoB1] by phosphorylation.
  A4G25_12760 [vraS]/A4G25_00050 [vraS] activates A4G25_12765 [vraR]/A4G25_00055 [vraR] by phosphorylation.
  Oxygen is linked to A4G25_01885 [resE] (relation type not given).
  A4G25_01885 [resE] activates A4G25_01880 [resD] by phosphorylation.
  A4G25_01880 [resD] induces expression of A4G25_04010 [COX15].
  A4G25_07925 [vicK] activates A4G25_07920 [vicR] by phosphorylation.
  Oxygen is linked to A4G25_10695 [nreB] (relation type not given).
  A4G25_10695 [nreB] activates A4G25_10700 [nreC] by phosphorylation.
  A4G25_10700 [nreC] induces expression of A4G25_10705 [narT], A4G25_10690 [nreA], A4G25_10695 [nreB], A4G25_10700 [nreC], narZ, narH, A4G25_10680 [narJ] and A4G25_10685 [narI].
  A4G25_05915 [saeS] activates A4G25_05920 [saeR] by phosphorylation.
  Colistin sulfate/Polymyxin B is linked to the complex of A4G25_06155 [vraF] + A4G25_06150 [vraG] (relation type not given).
  A4G25_02185 [arlS] activates A4G25_02180 [arlR] by phosphorylation.
  A4G25_10530 [lytS] activates A4G25_10525 [lytT] by phosphorylation.
  A4G25_10525 [lytT] induces expression of A4G25_10520 [lrgA] and A4G25_10515 [lrgB].
  A4G25_12460 [agrD] is linked to A4G25_12455 [agrC] via AIP-1/AIP-2/AIP-3.
  A4G25_12455 [agrC] activates A4G25_12450 [agrA] by phosphorylation.

[Genes]
  A4G25_01015: histidine kinase [K07636; EC 2.7.13.3]
  A4G25_01010: DNA-binding response regulator [K07658]
  A4G25_02310: thioredoxine reductase [K02040]
  A4G25_04810: serine protease [K04771; EC 3.4.21.107]
  A4G25_00845: serine protease [K04771; EC 3.4.21.107]
  A4G25_01885: two-component sensor histidine kinase [K07651; EC 2.7.13.3]
  A4G25_01880: DNA-binding response regulator [K07775]
  A4G25_04010: heme A synthase [K02259; EC 1.17.99.9]
  A4G25_07925: PAS domain-containing sensor histidine kinase [K07652; EC 2.7.13.3]
  A4G25_07920: DNA-binding response regulator [K07668]
  A4G25_07820: chromosomal replication initiation protein DnaA [K02313]
  A4G25_05915: two-component sensor histidine kinase [K10681; EC 2.7.13.3]
  A4G25_05920: DNA-binding response regulator [K10682]
  A4G25_06150: ABC transporter permease [K19080]
  A4G25_06155: bacitracin ABC transporter ATP-binding protein [K19079]
  A4G25_05265: D-alanine--poly(phosphoribitol) ligase [K03367; EC 6.1.1.13]
  A4G25_05260: D-alanyl-lipoteichoic acid biosynthesis protein DltB [K03739]
  A4G25_05255: D-alanine--poly(phosphoribitol) ligase subunit 2 [K14188; EC 6.1.1.13]
  A4G25_05250: D-alanyl-lipoteichoic acid biosynthesis protein DltD [K03740]
  A4G25_02460: phosphatidylglycerol lysyltransferase [K14205; EC 2.3.2.3]
  A4G25_11955: hypothetical protein [K07260; EC 3.4.17.14]
  A4G25_08450: vancomycin resistance protein [K18346]
  A4G25_02185: two-component sensor histidine kinase [K18940; EC 2.7.13.3]
  A4G25_02180: DNA-binding response regulator [K18941]
  A4G25_05140: kinase [K06347]
  A4G25_00970: malate dehydrogenase [K00027; EC 1.1.1.38]
  A4G25_10530: histidine kinase [K07704; EC 2.7.13.3]
  A4G25_10525: DNA-binding response regulator [K07705]
  A4G25_10520: murein hydrolase transporter LrgA [K05338]
  A4G25_10515: antiholin LrgB [K05339]
  A4G25_12465: accessory regulator AgrB [K07813]
  A4G25_12460: cyclic lactone autoinducer peptide [K07800]
  A4G25_12455: histidine kinase [K07706; EC 2.7.13.3]
  A4G25_12450: DNA-binding response regulator [K07707]
  narZ (A4G25_10670): nitrate reductase subunit alpha [K00370; EC 1.7.5.1, 1.7.99.-]
  narH (A4G25_10675): nitrate reductase subunit beta [K00371; EC 1.7.5.1, 1.7.99.-]
  A4G25_10685: nitrate reductase [K00374; EC 1.7.5.1, 1.7.99.-]
  A4G25_10680: nitrate reductase [K00373]
  A4G25_12760: two-component sensor histidine kinase [K07681; EC 2.7.13.3]
  A4G25_00050: two-component sensor histidine kinase [K07681; EC 2.7.13.3]
  A4G25_12765: DNA-binding response regulator [K07694]
  A4G25_00055: DNA-binding response regulator [K07694]
  A4G25_10695: two-component sensor histidine kinase [K07683; EC 2.7.13.3]
  A4G25_10700: DNA-binding response regulator [K07696]
  A4G25_10690: hypothetical protein [K10851]
  A4G25_10705: nitrate transporter NarT [K10850]
  A4G25_02675: type I glutamate--ammonia ligase [K01915; EC 6.3.1.2]
  A4G25_08405: glutamine synthetase [K01915; EC 6.3.1.2]
  A4G25_10715: 3-ketoacyl-CoA thiolase [K00626; EC 2.3.1.9]
  A4G25_04160: cytochrome D ubiquinol oxidase subunit I [K00425; EC 7.1.1.7]
  A4G25_04155: cytochrome D ubiquinol oxidase subunit II [K00426; EC 7.1.1.7]
  A4G25_00075: protein-tyrosine-phosphatase [K25307; EC 3.1.3.48]
  A4G25_12095: UDP-N-acetyl glucosamine 2-epimerase [K01791; EC 5.1.3.14]

The pathway described above: Two-component system - Staphylococcus condimenti
KEGG pathway scv02020
Class: Environmental Information Processing > Signal transduction
